L-valine biosynthesis in Oleiagrimonas citrea

Class: Amino-acid biosynthesis. Proteins placed by automatic annotation (unreviewed entries).

Sub-pathway: L-valine from pyruvate
Step 1 of 4: acetolactate synthase (EC 2.2.1.6). Genes: ilvN (HF690_06900, A0A846ZK53), ilvB (HF690_06895, A0A846ZKI1)
  2 pyruvate + H(+) = (2S)-2-acetolactate + CO2 [RHEA:25249]
Step 2 of 4: ketol-acid reductoisomerase (NADP(+)) (EC 1.1.1.86); ketol-acid reductoisomerase [NAD(P)(+)] (EC 1.1.1.383). Genes: ilvC (HF690_06890, A0A846ZMK3)
  (2R)-2,3-dihydroxy-3-methylbutanoate + NADP(+) = (2S)-2-acetolactate + NADPH + H(+) [RHEA:22068]
  (2R,3R)-2,3-dihydroxy-3-methylpentanoate + NADP(+) = (S)-2-ethyl-2-hydroxy-3-oxobutanoate + NADPH + H(+) [RHEA:13493]
Step 3 of 4: dihydroxy-acid dehydratase (EC 4.2.1.9). Genes: ilvD (HF690_06885, A0A846ZLI8)
  (2R)-2,3-dihydroxy-3-methylbutanoate = 3-methyl-2-oxobutanoate + H2O [RHEA:24809]
  (2R,3R)-2,3-dihydroxy-3-methylpentanoate = (S)-3-methyl-2-oxopentanoate + H2O [RHEA:27694]
Step 4 of 4: branched-chain-amino-acid transaminase (EC 2.6.1.42). Genes: ilvE (HF690_06865, A0A846ZM77)
  L-leucine + 2-oxoglutarate = 4-methyl-2-oxopentanoate + L-glutamate [RHEA:18321]
  L-valine + 2-oxoglutarate = 3-methyl-2-oxobutanoate + L-glutamate [RHEA:24813]
  L-isoleucine + 2-oxoglutarate = (S)-3-methyl-2-oxopentanoate + L-glutamate [RHEA:24801]
Step 4 of 4: branched-chain-amino-acid transaminase (EC 2.6.1.42). Genes: ilvE (HF690_10815, A0A846ZPG4)
  L-valine + 2-oxoglutarate = 3-methyl-2-oxobutanoate + L-glutamate [RHEA:24813]
  L-leucine + 2-oxoglutarate = 4-methyl-2-oxopentanoate + L-glutamate [RHEA:18321]
  L-isoleucine + 2-oxoglutarate = (S)-3-methyl-2-oxopentanoate + L-glutamate [RHEA:24801]
